Organism: Salinimonas sediminis. Proteins placed by automatic annotation (unreviewed entries).

Sub-pathway: acetoacetate and fumarate from L-phenylalanine
Step 1 of 6: phenylalanine 4-monooxygenase (EC 1.14.16.1). Genes: D0Y50_05095 (A0A346NJV0)
  (6R)-L-erythro-5,6,7,8-tetrahydrobiopterin + L-phenylalanine + O2 = (4aS,6R)-4a-hydroxy-L-erythro-5,6,7,8-tetrahydrobiopterin + L-tyrosine [RHEA:20273]

Pathway: L-phenylalanine degradation (amino-acid degradation) in Salinimonas sediminis.
